Pathway: Glyoxylate and dicarboxylate metabolism - Dehalogenimonas formicexedens
KEGG pathway dfo00630
Organism: Dehalogenimonas formicexedens (Prokaryotes > Bacteria > Chloroflexota > Dehalogenimonas)
Derived from the reference map by orthology, which does not show that the pathway is active here.
Class: Metabolism > Carbohydrate metabolism

## Reactions
- Acetyl-CoA => Acetoacetyl-CoA. 2 Acetyl-CoA <=> CoA + Acetoacetyl-CoA (R00238, EC 2.3.1.9). Catalysed by acetyl-CoA C-acetyltransferase: atoB|fadA (Dform_02193).
- Glycine => L-Serine. 5,10-Methylenetetrahydrofolate + Glycine + H2O <=> Tetrahydrofolate + L-Serine (R00945, EC 2.1.2.1). Catalysed by glycine hydroxymethyltransferase: glyA (Dform_01543).
- D-Glycerate => 3-Phospho-D-glycerate. ATP + D-Glycerate <=> ADP + 3-Phospho-D-glycerate (R01514, EC 2.7.1.31). Catalysed by D-glycerate 3-kinase: Dform_00384.
- (S)-Malate <=> Oxaloacetate. (S)-Malate + NAD+ <=> Oxaloacetate + NADH + H+ (R00342, EC 1.1.1.37). Catalysed by malate dehydrogenase: mdh (Dform_01254).
- Formate <=> CO2. Formate + NAD+ <=> H+ + CO2 + NADH (R00519, EC 1.17.1.9). Catalysed by formate dehydrogenase major subunit: fdoG|fdfH (Dform_00419).
- L-Glutamate => L-Glutamine. ATP + L-Glutamate + Ammonia <=> ADP + Orthophosphate + L-Glutamine (R00253, EC 6.3.1.2). Catalysed by glutamine synthetase: glnA (Dform_01048), glnA (Dform_01155).
- Acetate => Acetyl-CoA. ATP + Acetate + CoA <=> AMP + Diphosphate + Acetyl-CoA (R00235, EC 6.2.1.1). Catalysed by acetyl-CoA synthetase: acs (Dform_01190).
- N-Formylderivatives => Formate. 10-Formyltetrahydrofolate + H2O <=> Formate + Tetrahydrofolate (R00944, EC 3.5.1.10). Catalysed by formyltetrahydrofolate deformylase: purU (Dform_01854).
- N-Formylderivatives => Formate. L-Formylkynurenine + H2O <=> Formate + L-Kynurenine (R01959, EC 3.5.1.9). Catalysed by arylformamidase: kynB (Dform_00360).
